Carbon fixation in photosynthetic organisms - Leptolyngbya sp. NIES-3755
KEGG pathway len00710
Organism: Leptolyngbya sp. NIES-3755 (Prokaryotes > Bacteria > Cyanobacteriota > Leptolyngbya)
Derived from the reference map by orthology, which does not show that the pathway is active here.
Class: Metabolism > Energy metabolism

Reductive pentose phosphate cycle (Calvin cycle) (module M00165, complete in this genome):
(1) CO2 + D-Ribulose 1,5-bisphosphate => 3-Phospho-D-glycerate. D-Ribulose 1,5-bisphosphate + CO2 + H2O <=> 2 3-Phospho-D-glycerate (R00024, EC 4.1.1.39). Catalysed by ribulose-bisphosphate carboxylase large chain: LEP3755_50110; ribulose-bisphosphate carboxylase small chain: LEP3755_50130.
(2) 3-Phospho-D-glycerate => 3-Phospho-D-glyceroyl phosphate. ATP + 3-Phospho-D-glycerate <=> ADP + 3-Phospho-D-glyceroyl phosphate (R01512, EC 2.7.2.3). Catalysed by phosphoglycerate kinase: LEP3755_55970.
(3) 3-Phospho-D-glyceroyl phosphate => D-Glyceraldehyde 3-phosphate. D-Glyceraldehyde 3-phosphate + Orthophosphate + NAD+ <=> 3-Phospho-D-glyceroyl phosphate + NADH + H+ (R01061, EC 1.2.1.12, 1.2.1.59). Catalysed by glyceraldehyde 3-phosphate dehydrogenase (phosphorylating): LEP3755_47440; glyceraldehyde-3-phosphate dehydrogenase (NAD(P)+) (phosphorylating): LEP3755_20840. Alternatively: D-Glyceraldehyde 3-phosphate + Orthophosphate + NADP+ <=> 3-Phospho-D-glyceroyl phosphate + NADPH + H+ (R01063, EC 1.2.1.59). Catalysed by glyceraldehyde-3-phosphate dehydrogenase (NAD(P)+) (phosphorylating): LEP3755_20840.
(4) D-Glyceraldehyde 3-phosphate <=> Glycerone phosphate (R01015, EC 5.3.1.1). Catalysed by triosephosphate isomerase (TIM): LEP3755_34640.
(5) D-Glyceraldehyde 3-phosphate + Glycerone phosphate => D-Fructose 1,6-bisphosphate. D-Fructose 1,6-bisphosphate <=> Glycerone phosphate + D-Glyceraldehyde 3-phosphate (R01068, EC 4.1.2.13). Catalysed by fructose-bisphosphate aldolase, class II: LEP3755_51100; fructose-bisphosphate aldolase, class I: LEP3755_41780.
(6) D-Fructose 1,6-bisphosphate => D-Fructose 6-phosphate. D-Fructose 1,6-bisphosphate + H2O <=> D-Fructose 6-phosphate + Orthophosphate (R00762, EC 3.1.3.11). Catalysed by fructose-1,6-bisphosphatase I: LEP3755_00380; fructose-1,6-bisphosphatase II / sedoheptulose-1,7-bisphosphatase: LEP3755_08020.
(7) D-Fructose 6-phosphate + D-Glyceraldehyde 3-phosphate <=> D-Erythrose 4-phosphate + D-Xylulose 5-phosphate (R01067, EC 2.2.1.1). Catalysed by transketolase: LEP3755_08350.
(8) D-Erythrose 4-phosphate + Glycerone phosphate => Sedoheptulose 1,7-bisphosphate. Sedoheptulose 1,7-bisphosphate <=> Glycerone phosphate + D-Erythrose 4-phosphate (R01829, EC 4.1.2.13). Catalysed by fructose-bisphosphate aldolase, class II: LEP3755_51100; fructose-bisphosphate aldolase, class I: LEP3755_41780.
(9) From the product of step 7: D-Erythrose 4-phosphate + D-Fructose 6-phosphate => Sedoheptulose 7-phosphate + D-Glyceraldehyde 3-phosphate. Sedoheptulose 7-phosphate + D-Glyceraldehyde 3-phosphate <=> D-Erythrose 4-phosphate + D-Fructose 6-phosphate (R08575, EC 2.2.1.2). Catalysed by transaldolase: LEP3755_00390.
(10) From the product of step 8: Sedoheptulose 1,7-bisphosphate => Sedoheptulose 7-phosphate. Sedoheptulose 1,7-bisphosphate + H2O <=> Sedoheptulose 7-phosphate + Orthophosphate (R01845, EC 3.1.3.11, 3.1.3.37). Catalysed by fructose-1,6-bisphosphatase II / sedoheptulose-1,7-bisphosphatase: LEP3755_08020.
(11) Sedoheptulose 7-phosphate + D-Glyceraldehyde 3-phosphate <=> D-Ribose 5-phosphate + D-Xylulose 5-phosphate (R01641, EC 2.2.1.1). Catalysed by transketolase: LEP3755_08350.
(12) D-Ribose 5-phosphate <=> D-Ribulose 5-phosphate (R01056, EC 5.3.1.6). Catalysed by ribose 5-phosphate isomerase A: LEP3755_55010.
(13) From the product of step 11: D-Xylulose 5-phosphate => D-Ribulose 5-phosphate. D-Ribulose 5-phosphate <=> D-Xylulose 5-phosphate (R01529, EC 5.1.3.1). Catalysed by ribulose-phosphate 3-epimerase: LEP3755_40340.
(14) D-Ribulose 5-phosphate => D-Ribulose 1,5-bisphosphate. ATP + D-Ribulose 5-phosphate <=> ADP + D-Ribulose 1,5-bisphosphate (R01523, EC 2.7.1.19). Catalysed by phosphoribulokinase: LEP3755_25140, LEP3755_22930.

CAM (Crassulacean acid metabolism), dark (module M00168, complete in this genome):
(1) Phosphoenolpyruvate + CO2 => Oxaloacetate. Orthophosphate + Oxaloacetate <=> H2O + Phosphoenolpyruvate + CO2 (R00345, EC 4.1.1.31). Catalysed by phosphoenolpyruvate carboxylase: LEP3755_14800.
(2) Oxaloacetate => (S)-Malate. (S)-Malate + NAD+ <=> Oxaloacetate + NADH + H+ (R00342, EC 1.1.1.37). Catalysed by malate dehydrogenase: LEP3755_26010.

Compounds on the reference map, across all species:
H2O; CO2; Pyruvate; Oxaloacetate; L-Alanine; L-Aspartate; Phosphoenolpyruvate; D-Fructose 6-phosphate; Glycerone phosphate; D-Ribose 5-phosphate; D-Glyceraldehyde 3-phosphate; (S)-Malate; 3-Phospho-D-glycerate; D-Ribulose 5-phosphate; D-Xylulose 5-phosphate; 3-Phospho-D-glyceroyl phosphate; D-Erythrose 4-phosphate; D-Fructose 1,6-bisphosphate; Sedoheptulose 1,7-bisphosphate; D-Ribulose 1,5-bisphosphate; Sedoheptulose 7-phosphate

Modules complete in this genome:
* CAM (Crassulacean acid metabolism), dark (M00168)
* Reductive pentose phosphate cycle (Calvin cycle) (M00165)

Related pathways:
* Glycolysis / Gluconeogenesis; Phenylalanine, tyrosine and tryptophan biosynthesis; Glyoxylate and dicarboxylate metabolism; Other carbon fixation pathways
